Organism: Rostratula benghalensis. Proteins placed by automatic annotation (unreviewed entries).

Member: phosphoenolpyruvate carboxykinase (GTP) (EC 4.1.1.32). Genes: Pck1 (ROSBEN_R04551, A0A7L0DLP7)
  oxaloacetate + GTP = phosphoenolpyruvate + GDP + CO2 [RHEA:10388]
  L-seryl-[protein] + GTP = O-phospho-L-seryl-[protein] + GDP + H(+) [RHEA:64020]
Member: fructose-bisphosphatase (EC 3.1.3.11). Genes: Fbp2 (ROSBEN_R00998, A0A7L0D6S9), Fbp1 (ROSBEN_R00997, A0A7L0D7M8)
  beta-D-fructose 1,6-bisphosphate + H2O = beta-D-fructose 6-phosphate + phosphate [RHEA:11064]
Member: glucose-6-phosphatase (EC 3.1.3.9). Genes: G6pc2 (ROSBEN_R13349, A0A7L0CLB3), G6pc (ROSBEN_R14119, A0A7L0DCH2)
  D-glucose 6-phosphate + H2O = D-glucose + phosphate [RHEA:16689]
Member: triose-phosphate isomerase (EC 5.3.1.1); methylglyoxal synthase (EC 4.2.3.3). Genes: Tpi1 (ROSBEN_R10897, A0A7L0D0D8)
  D-glyceraldehyde 3-phosphate = dihydroxyacetone phosphate [RHEA:18585]
  dihydroxyacetone phosphate = methylglyoxal + phosphate [RHEA:17937]

Pathway: gluconeogenesis (carbohydrate biosynthesis) in Rostratula benghalensis.
